EMBL GEMs Desulfotomaculum ruminis DSM 2154: Glycine and Serine Metabolism
Organism: Desulfotomaculum ruminis DSM 2154
8 reactions and 11 genes.
The model file names no subsystems; reactions are grouped by the subsystem or pathway that their identifiers have in BiGG, VMH, KEGG or MetaCyc, so a group may be only a fragment of its pathway.

- L-Alanine + Glyoxylate ⇌ Glycine + Pyruvate in the cytosol. Alanine glyoxylate aminotransferase  irreversible (EC 2.6.1.44), encoded by WP_013840109.1.
- L-Serine + 5,6,7,8-Tetrahydrofolate ⇌ Glycine + H2O + 5,10-Methylenetetrahydrofolate in the cytosol. Glycine hydroxymethyltransferase, reversible (EC 2.1.2.1), encoded by WP_013843352.1 or WP_013843645.1.
- Acetyl-CoA + Glycine ⇌ L-2-Amino-3-oxobutanoate + CoA in the cytosol. Glycine C-acetyltransferase (EC 2.3.1.37), no gene assigned.
- 3-Phospho-D-glycerate + NAD+ → 3-Phosphohydroxypyruvate + H+ + NADH in the cytosol. Phosphoglycerate dehydrogenase (EC 1.1.1.95), encoded by WP_013840110.1 or WP_013840167.1 or WP_013842411.1.
- 3-Phosphohydroxypyruvate + L-Glutamate → 2-Oxoglutarate + O-Phospho-L-serine in the cytosol. Phosphoserine transaminase (EC 2.6.1.52), no gene assigned.
- H2O + O-Phospho-L-serine → Phosphate + L-Serine in the cytosol. Phosphoserine phosphatase (L-serine) (EC 3.1.3.3), encoded by WP_013842373.1.
- L-Serine → Ammonium + Pyruvate in the cytosol. L-serine deaminase (EC 4.3.1.19), encoded by WP_013840247.1 or (WP_013842796.1 and WP_013842797.1).
- NAD+ + L-Threonine → L-2-Amino-3-oxobutanoate + H+ + NADH in the cytosol. L-threonine dehydrogenase (EC 1.1.1.103), encoded by WP_013842420.1.

Genes: WP_013840109.1, WP_013843352.1, WP_013843645.1, WP_013840110.1, WP_013840167.1, WP_013842411.1, WP_013842373.1, WP_013840247.1, WP_013842796.1, WP_013842797.1, WP_013842420.1